A KEGG organism pathway
Organism: Burkholderia mallei NCTC 10247 (Prokaryotes > Bacteria > Betaproteobacteria > Burkholderia)
Derived from the reference map by orthology, which does not show that the pathway is active here.

## Reaction sequence 1
Step 1: Sulfate <=> Adenylyl sulfate. ATP + Sulfate <=> Diphosphate + Adenylyl sulfate (R00529, EC 2.7.7.4). Catalysed by sulfate adenylyltransferase subunit 1: cysN (BMA10247_1658); sulfate adenylyltransferase subunit 2: cysD-2 (BMA10247_1399), cysD-1 (BMA10247_1659).
Step 2: Adenylyl sulfate => 3'-Phosphoadenylyl sulfate. ATP + Adenylyl sulfate <=> ADP + 3'-Phosphoadenylyl sulfate (R00509, EC 2.7.1.25). Catalysed by adenylylsulfate kinase: BMA10247_1416, cysC-1 (BMA10247_1690), cysC-2 (BMA10247_A0177).
Step 3: 3'-Phosphoadenylyl sulfate => Sulfite. Thioredoxin + 3'-Phosphoadenylyl sulfate <=> Thioredoxin disulfide + Sulfite + Adenosine 3',5'-bisphosphate (R02021, EC 1.8.4.8). Catalysed by phosphoadenosine phosphosulfate reductase: BMA10247_1660.
Step 4: Sulfite <=> Hydrogen sulfide. Hydrogen sulfide + 3 NADP+ + 3 H2O <=> Sulfite + 3 NADPH + 3 H+ (R00858, EC 1.8.1.2). Catalysed by sulfite reductase (NADPH) flavoprotein alpha-component: BMA10247_A1247; sulfite reductase (NADPH) hemoprotein beta-component: BMA10247_0525, cysI (BMA10247_1662).

## Reaction sequence 2 (genes listed for only part of it)
Step 1: S,S-Dimethyl-beta-propiothetin => 3-(Methylthio)propanoate. Reaction R10333. No gene is listed for this step.
Step 2: 3-(Methylthio)propanoate => 3-(Methylthio)propanoyl-CoA. ATP + 3-(Methylthio)propanoate + CoA <=> AMP + Diphosphate + 3-(Methylthio)propanoyl-CoA (R10820, EC 6.2.1.44). Catalysed by 3-(methylthio)propionyl---CoA ligase: BMA10247_1203, BMA10247_A1474.
Step 3: 3-(Methylthio)propanoyl-CoA => 3-(Methylthio)acryloyl-CoA. 3-(Methylthio)propanoyl-CoA + Acceptor <=> 3-(Methylthio)acryloyl-CoA + Reduced acceptor (R11130, EC 1.3.99.41). Catalysed by 3-(methylsulfanyl)propanoyl-CoA dehydrogenase: BMA10247_2410.
Step 4: 3-(Methylthio)acryloyl-CoA => Methanethiol + Acetaldehyde. Reaction R10936. No gene is listed for this step.

## Further reactions
- L-Serine => O-Acetyl-L-serine. L-Serine + Acetyl-CoA <=> O-Acetyl-L-serine + CoA (R00586, EC 2.3.1.30). Catalysed by serine O-acetyltransferase: cysE (BMA10247_1438), BMA10247_A0051, BMA10247_A1411.
- O-Succinyl-L-homoserine + Hydrogen sulfide => Succinate + L-Homocysteine. O-Succinyl-L-homoserine + Hydrogen sulfide <=> L-Homocysteine + Succinate (R01288, EC 2.5.1.-). Catalysed by O-succinylhomoserine sulfhydrylase: metZ (BMA10247_A0537).
- Sulfite => Sulfate. Sulfite + Quinone + H2O <=> Sulfate + Hydroquinone (R11487, EC 1.8.5.6). Catalysed by sulfite dehydrogenase (quinone) subunit SoeA: BMA10247_A2338; sulfite dehydrogenase (quinone) subunit SoeB: BMA10247_A2339; sulfite dehydrogenase (quinone) subunit SoeC: BMA10247_A2340.
- Thiosulfate => Sulfite. Thiosulfate + Cyanide ion <=> Sulfite + Thiocyanate (R01931, EC 2.8.1.1). Catalysed by thiosulfate/3-mercaptopyruvate sulfurtransferase: BMA10247_A0359.
- L-Homoserine => O-Succinyl-L-homoserine. Succinyl-CoA + L-Homoserine <=> CoA + O-Succinyl-L-homoserine (R01777, EC 2.3.1.46). Catalysed by homoserine O-acetyltransferase/O-succinyltransferase: metX (BMA10247_3441).
- Taurine => Sulfite. Taurine + 2-Oxoglutarate + Oxygen <=> Sulfite + Aminoacetaldehyde + Succinate + CO2 (R05320, EC 1.14.11.17). Catalysed by taurine dioxygenase: BMA10247_A0694.
- Alkanesulfonate => Sulfite. Alkanesulfonate + Reduced FMN + Oxygen <=> Aldehyde + FMN + Sulfite + H2O (R07210, EC 1.14.14.5). Catalysed by FMN reductase: BMA10247_A1873; alkanesulfonate monooxygenase: ssuD (BMA10247_0779).
- Methanesulfonic acid => Sulfite. Methanesulfonic acid + Reduced FMN + Oxygen <=> FMN + Sulfite + H2O + Formaldehyde (R10206, EC 1.14.14.34, 1.14.14.5). Catalysed by FMN reductase: BMA10247_A1873; alkanesulfonate monooxygenase: ssuD.

## Other genes on the map
- sbp (BMA10247_0806): sulfate/thiosulfate ABC transporter, sulfate-binding protein [K23163]
- cysT (BMA10247_0807): sulfate/thiosulfate ABC transporter, permease protein CysT [K02046]
- cysW (BMA10247_0808): sulfate/thiosulfate ABC transporter, permease protein CysW [K02047]
- cysA (BMA10247_0809): sulfate/thiosulfate ABC transporter, ATP-binding protein [K02045; EC 7.3.2.3]
- tauA (BMA10247_A0695): taurine ABC transporter, periplasmic taurine-binding protein [K15551]
- tauC (BMA10247_A0697): taurine ABC transporter, permease protein [K15552]
- tauB (BMA10247_A0696): taurine ABC transporter, ATP-binding protein [K10831; EC 7.6.2.7]
- BMA10247_0818: ABC transporter substrate binding protein [K15553]
- BMA10247_2697: conserved hypothetical protein [K15553]
- BMA10247_A1012: ABC transporter, substrate-binding protein, aliphatic sulfonates family [K15553]
- ssuC (BMA10247_0780): aliphatic sulfonate ABC transporter, permease protein [K15554]
- BMA10247_0821: permease [K15554]
- BMA10247_2699: ABC transporter, permease protein [K15554]
- ssuB (BMA10247_0781): aliphatic sulfonate ABC transporter, ATP-binding protein [K15555; EC 7.6.2.14]
- BMA10247_0820: ABC transporter, ATP-binding protein [K15555; EC 7.6.2.14]
- BMA10247_2698: ABC transporter, ATP-binding protein [K15555; EC 7.6.2.14]

## Compounds on the reference map, across all species
Acetate; 3'-Phosphoadenylyl sulfate; Adenosine 3',5'-bisphosphate; Sulfate; L-Serine; Sulfur; Sulfite; L-Cysteine; L-Homocysteine; Adenylyl sulfate; L-Homoserine; Hydrogen sulfide; Thiosulfate; Cystathionine; O-Acetyl-L-serine; O-Acetyl-L-homoserine; O-Succinyl-L-homoserine; Trithionate

The pathway described above: Sulfur metabolism - Burkholderia mallei NCTC 10247
KEGG pathway bmn00920
Class: Metabolism > Energy metabolism

Sulfur is an essential element for life and the metabolism of organic sulfur compounds plays an important role in the global sulfur cycle. Sulfur occurs in various oxidation states ranging from +6 in sulfate to -2 in sulfide (H2S). Sulfate reduction can occur in both an energy consuming assimilatory pathway and an energy producing dissimilatory pathway. The assimilatory pathway, which is found in a wide range of organisms, produces reduced sulfur compounds for the biosynthesis of S-containing amino acids and does not lead to direct excretion of sulfide. In the dissimilatory pathway, which is restricted to obligatory anaerobic bacterial and archaeal lineages, sulfate (or sulfur) is the terminal electron acceptor of the respiratory chain producing large quantities of inorganic sulfide. Both pathways start from the activation of sulfate by reaction with ATP to form adenylyl sulfate (APS). In the assimilatory pathway APS is converted to 3'-phosphoadenylyl sulfate (PAPS) and then reduced to sulfite, and sulfite is further reduced to sulfide by the assimilatory sulfite reductase. In the dissimilatory pathway APS is directly reduced to sulfite, and sulfite is further reduced to sulfide by the dissimilatory sulfite reductase. The capacity for oxidation of sulfur is quite widespread among bacteria and archaea, comprising phototrophs and chemolithoautotrophs. The SOX (sulfur-oxidation) system is a well-known sulfur oxidation pathway and is found in both photosynthetic and non-photosynthetic sulfur-oxidizing bacteria. Green sulfur bacteria and purple sulfur bacteria carry out anoxygenic photosynthesis with reduced sulfur compounds such as sulfide and elemental sulfur, as well as thiosulfate (in some species with the SOX system), as the electron donor for photoautotrophic growth. In some chemolithoautotrophic sulfur oxidizers (such as Thiobacillus denitrificans), it has been suggested that dissimilatory sulfur reduction enzymes operate in the reverse direction, forming a sulfur oxidation pathway from sulfite to APS and then to sulfate.

## Modules complete in this genome
- Assimilatory sulfate reduction, sulfate => H2S (M00176)
